Protein translocation > endoplasmic reticulum > co-translational insertion system > SRP (signal recognition particle) complex > component SRP68
Physcomitrium patens, MapMan bin assignment (MapMan store resource 542)

Identifier: 23.3.1.1.6
Parent bin: Protein translocation > endoplasmic reticulum > co-translational insertion system > SRP (signal recognition particle) complex

Genes assigned to this bin (1):
- pp3c15_22190v3.1
